Anaplerotic Reactions in Desulfohalobium retbaense DSM 5692
Subsystem of EMBL GEMs Desulfohalobium retbaense DSM 5692, a genome-scale metabolic model of Desulfohalobium retbaense DSM 5692. It holds 5 reactions and 4 genes.
The model file names no subsystems; reactions are grouped by the subsystem or pathway that their identifiers have in BiGG, VMH, KEGG or MetaCyc, so a group may be only a fragment of its pathway.

reaction | equation | compartment | EC | gene rule | PMID
MALS: Malate synthase | Acetyl-CoA + Glyoxylate + H2O -> CoA + H+ + L-Malate | cytosol | 2.3.3.9 | WP_015750792.1 | -
ME1: Malic enzyme (NAD) | L-Malate + NAD+ -> CO2 + NADH + Pyruvate | cytosol | 1.1.1.39 | WP_015751228.1 | -
ME2: Malic enzyme (NADP) | L-Malate + NADP+ -> CO2 + NADPH + Pyruvate | cytosol | 1.1.1.40 | WP_015751228.1 | -
PPA: Inorganic diphosphatase | H2O + Diphosphate -> H+ + 2 Phosphate | cytosol | 3.6.1.1 | WP_015751833.1 or WP_015752021.1 | -
PPA2: Inorganic triphosphatase | H2O + Inorganic triphosphate -> H+ + Phosphate + Diphosphate | cytosol | 3.6.1.25 | WP_015751833.1 | -

Genes: WP_015750792.1, WP_015751228.1, WP_015751833.1, WP_015752021.1